N-acetylneuraminate degradation in Xylanimonas cellulosilytica DSM 15894

Class: Amino-sugar metabolism. Proteins placed by automatic annotation (unreviewed entries).

Sub-pathway: D-fructose 6-phosphate from N-acetylneuraminate
Step 3 of 5: N-acylglucosamine-6-phosphate 2-epimerase (EC 5.1.3.9). Genes: Xcel_2123 (D1BUC8)
  an N-acyl-D-glucosamine 6-phosphate = an N-acyl-D-mannosamine 6-phosphate [RHEA:23932]
Step 5 of 5: glucosamine-6-phosphate deaminase (EC 3.5.99.6). Genes: nagB (Xcel_1049, D1BZ05)
  alpha-D-glucosamine 6-phosphate + H2O = beta-D-fructose 6-phosphate + NH4(+) [RHEA:12172]
